Organism: Helianthus annuus
Source: MapMan bin assignment (PLAZA 5.0)

MinD-interacting factor (1):
HanXRQChr06g0185301

Assembly factor (4):
HanXRQChr17g0545411, HanXRQChr12g0362721, HanXRQChr08g0211031, HanXRQChr08g0210541

Assembly factor (1):
HanXRQChr12g0365871

Assembly regulator (2):
HanXRQChr02g0041801, HanXRQChr04g0106461

Assembly regulator (1):
HanXRQChr16g0503331

MapMan bin: Cell cycle organisation > organelle division > plastid division > FtsZ ring placement
Identifier: 13.6.1.2
Parent bin: Cell cycle organisation > organelle division > plastid division
Child terms with annotated genes: Cell cycle organisation > organelle division > plastid division > FtsZ ring placement > MinD-interacting factor (MCD1) (1); Cell cycle organisation > organelle division > plastid division > FtsZ ring placement > assembly factor (MinE) (4); Cell cycle organisation > organelle division > plastid division > FtsZ ring placement > assembly factor (ARC3) (1); Cell cycle organisation > organelle division > plastid division > FtsZ ring placement > assembly regulator (ARC6) (2); Cell cycle organisation > organelle division > plastid division > FtsZ ring placement > assembly regulator (PARC6) (1)
